Regulon: LOC103840017 targets
Species: Brassica rapa
Database: PlantRegMap
Product: NAC domain-containing protein 17
Method: promoter motif matches that lie in conserved elements or pass the FunTFBS conservation filter

Targets with a functional binding site (FunTFBS) (101):
LOC103850845, LOC103828765, LOC103833697, LOC103844691, LOC103866955, LOC103843643, LOC103866412, LOC103835099, LOC103855405, TRNAY-GUA, LOC103848292, LOC103869866, LOC103870476, LOC103844965, LOC103848348, LOC103862455, LOC103871311, LOC103836801, LOC103862044, LOC103839270, LOC103861273, LOC103849739, LOC103834950, LOC103866481, LOC103851951,
LOC103828627, LOC103865474, LOC103853074, LOC103871309, LOC103829191, LOC103857565, LOC103868084, LOC103837020, LOC103852977, LOC103865923, LOC103843822, LOC103830314, LOC103843495, LOC103852096, LOC103851820, LOC103869161, LOC103834356, LOC103869599, LOC103874981, LOC103852989, LOC103835093, LOC103870358, LOC103844308, LOC103866318, LOC103866105,
LOC103862972, LOC103842507, LOC103854558, LOC103874892, LOC103850507, LOC103874081, LOC103843807, LOC103842586, LOC103866582, LOC103851224, LOC103843098, LOC103837835, LOC103835319, LOC103864360, LOC103834300, LOC103836120, LOC103851953, LOC103851981, LOC103861118, LOC103835653, LOC103836454, LOC103836517, LOC103849296, LOC103851473, LOC103852251,
LOC103857749, LOC103866557, LOC103856950, LOC103831660, LOC103867359, LOC103855173, LOC103833108, LOC103854194, LOC103866340, LOC103845896, LOC103868731, LOC103861633, LOC103858974, LOC103838535, LOC103830928, LOC103867693, LOC103838632, LOC103867134, LOC103833095, LOC103841987, LOC103867843, LOC103853509, LOC103846783, LOC103835017, LOC103848932,
LOC103848974

Targets with a motif in a conserved element (401):
LOC103867012, TRNAV-CAC, LOC103857563, LOC103871024, LOC103854759, LOC103843988, LOC103834428, LOC103855956, LOC103846556, LOC103862401, LOC103868491, LOC103861991, LOC103873767, LOC103864675, LOC103845077, LOC103874175, LOC103858708, LOC103874642, LOC103845146, LOC103834729, LOC103867960, LOC103854274, LOC103857060, LOC103847537, LOC103852896,
LOC103841544, LOC103871228, LOC103868111, LOC103868092, LOC103847216, LOC103837198, LOC103858620, TRNAF-GAA, LOC103869925, LOC103841828, LOC103829516, LOC103872787, LOC103851135, LOC103862420, LOC103842259, LOC103837806, LOC103836310, LOC103842499, LOC103841891, LOC103837753, LOC103839383, TRNAN-GUU, LOC103830785, LOC103848166, LOC103844946,
LOC103836051, LOC103858026, LOC103854666, LOC103854934, LOC103849726, LOC103842693, LOC103846423, LOC103857914, LOC103856295, LOC103835057, LOC103866410, LOC103847026, LOC103849732, LOC103836470, LOC103862470, LOC103844156, LOC103853336, LOC103832166, LOC103851952, LOC103830484, LOC103832625, LOC103834366, LOC103843727, LOC103863108, LOC103847106,
LOC103855704, LOC103850392, LOC103863936, LOC103860907, LOC103846109, LOC103831766, LOC103859686, LOC103865689, LOC103871614, TRNAM-CAU, LOC103831443, LOC103837780, LOC103840727, LOC103865253, LOC103874432, LOC103866041, LOC103857779, LOC103865998, LOC103861846, LOC103867173, LOC103834156, LOC103830492, LOC103834513, LOC103843558, LOC103860201,
LOC103871795, LOC103847552, LOC103853094, LOC103860629, LOC103841735, LOC103831947, LOC103871341, LOC103835304, LOC103834500, LOC103850344, LOC103858807, LOC103853319, LOC103831575, LOC103860141, LOC103836471, LOC103844545, LOC103846740, LOC103852717, LOC103845749, LOC103838892, LOC103862876, LOC103828302, LOC103834844, LOC103870600, LOC103857821,
LOC103861663, LOC103837281, LOC103841448, LOC103849902, LOC103843274, LOC103836117, LOC103850220, LOC103840750, LOC103872971, LOC103848566, LOC103870707, LOC103831345, LOC103860146, LOC103872009, LOC103835592, LOC103870071, LOC103837345, LOC103858078, LOC103875439, LOC103838355, LOC103857609, LOC103838013, LOC103870238, LOC103842352, LOC103869538,
LOC103867625, LOC103840684, LOC103860159, LOC103864780, LOC103851365, LOC103851612, LOC103860157, LOC103837104, LOC103837674, LOC103831639, LOC103865254, LOC103872008, LOC103855682, LOC103832103, LOC103865236, LOC103867511, LOC103869345, LOC103850125, LOC103845253, LOC103850316, LOC103850055, LOC103855197, LOC103870408, LOC103863107, LOC103835661,
LOC103841726, LOC103867232, LOC103847541, LOC103845211, LOC103859348, LOC103851297, LOC103840487, LOC103847562, LOC103842289, LOC103873064, LOC103845980, LOC103859561, LOC103851137, LOC103828344, LOC103835831, LOC103845840, LOC103859895, LOC103865792, LOC103831455, LOC103875362, LOC103862831, LOC103841431, LOC103841721, LOC103874627, LOC103855195,
LOC103827573, LOC103834497, LOC103834060, LOC103832438, LOC103865557, LOC103854038, LOC103845010, LOC103850202, LOC103860173, LOC103830398, LOC103851944, TRNAI-AAU, LOC103866562, LOC103853206, LOC103864456, LOC103874105, LOC103836228, LOC103857751, LOC103867322, LOC103842892, TRNAK-CUU, LOC103836866, LOC103848371, LOC103853204, LOC103870512,
LOC103862873, LOC103850962, LOC103842724, LOC103838019, LOC103852912, LOC103854420, LOC103859163, LOC103834424, LOC103851234, LOC103830948, LOC103856835, LOC103835068, LOC103867152, LOC103859291, LOC103856830, LOC103858647, LOC103843452, LOC103859953, LOC103846468, LOC103829380, LOC103841005, LOC103871576, LOC103853407, LOC103854168, LOC103866744,
LOC103875240, LOC103872134, LOC103868511, LOC103862342, LOC103838788, LOC103854573, LOC103848506, LOC103832866, LOC103843605, LOC103851161, LOC103830069, LOC103843307, LOC103832375, LOC103834524, LOC103875076, LOC103855174, LOC103835399, LOC103857455, LOC103846420, LOC103871106, LOC103856287, LOC103858027, LOC103842300, LOC103846428, LOC103874980,
LOC103829448, LOC103830395, LOC103865509, LOC103852668, LOC103843559, TRNAR-UCU, LOC103838949, LOC103839749, LOC103866680, LOC103863807, LOC103861002, LOC103843275, LOC103869089, LOC103863496, LOC103863555, LOC103868931, LOC103838596, LOC103873051, LOC103835804, LOC103854834, LOC103857088, LOC103853384, LOC103860892, LOC103830626, LOC103846739,
LOC103860128, LOC103840303, LOC103850947, LOC103864520, LOC103834556, LOC103831329, LOC103846462, LOC103862435, LOC103844578, LOC103839643, LOC103859893, LOC103838500, LOC103830712, LOC103829268, LOC103861494, LOC103872372, LOC103855261, LOC103852041, LOC103851236, LOC103834439, LOC103868376, LOC103857387, LOC103851086, LOC103864609, LOC103869216,
LOC103865774, LOC103875270, LOC103855122, LOC103854754, LOC103870266, LOC103873836, LOC103866890, LOC103842108, LOC103830546, LOC103867463, LOC103866236, LOC103829402, LOC103869510, LOC103867969, LOC103828269, TRNAQ-UUG, LOC103871823, LOC103859390, LOC103852642, LOC103861564, LOC103859223, LOC103833473, LOC103851167, LOC103861834, LOC103832270,
LOC103854729, LOC103871196, TRNAC-GCA, LOC103861897, LOC103847369, LOC103857496, LOC103859357, LOC103845856, LOC103840304, LOC103834917, LOC103859450, LOC103838590, LOC103875098, LOC103843990, LOC103841957, LOC103839355, LOC103835522, LOC103867633, LOC103850532, LOC103862975, TRNAW-CCA, LOC103859880, LOC103874113, LOC103847110, LOC103834278,
LOC103845117, LOC103869040, LOC103861693, LOC103835873, LOC103852653, LOC103851772, LOC103868477, LOC103869278, LOC103874443, LOC103851863, LOC103864017, LOC103856383, LOC103831914, LOC103874142, LOC103857907, TRNAP-CGG, LOC103840713, LOC103868081, LOC103852615, LOC103845934, LOC103840450, LOC103840695, LOC103827757, LOC103869334, LOC103852534,
LOC103856043
